A KEGG organism pathway
Organism: Hevea brasiliensis (rubber tree) (Eukaryotes > Plants > Eudicots > Spurge family)
Derived from the reference map by orthology, which does not show that the pathway is active here.

Reaction sequence 1:
1) Pectin => Pectate. Pectin + n H2O <=> n Methanol + Pectate (R02362, EC 3.1.1.11). Catalysed by pectinesterase: 110648204, 110670600, 110650892, 110655775, 110655776, 110655777, 110653922, 110669600, 110664821, 110668811, 110670656, 110670673, 110648241, 110650999, 110651264, 110653483, 110663196, 110659275, 110659276, 110672710, 110666145, 110666146, 110666204, 110666210, 110650265, 110655086, 110662964, 110665179, 110663809, 110644582, 110663013, 110663014, 110656213, 110638547, 110634660, 110636525, 110636528, 110636627, 110635202, 110637556, 110637557, 110639324, 110639325, 110633626, 110640079, 110640286, 110632795, 110636544, 110636550, 110633038, 110635223, 110635233, 110635234, 110635235, 110634634, 110639312.
2) Pectate => Digalacturonate. Pectate + H2O <=> Digalacturonate + Pectate (R02360, EC 3.2.1.15). Catalysed by polygalacturonase: 110669290, 110651480, 110648503, 110648504, 110648505, 110651689, 110670257, 110667899, 110651338, 110644329, 110660833, 110660834, 110671103, 110671105, 110671107, 110671122, 110654046, 110659564, 110652512, 110656724, 110656842, 110639031, 110665850.
3) Digalacturonate => D-Galacturonate. Digalacturonate + H2O <=> 2 D-Galacturonate (R07413, EC 3.2.1.67). Catalysed by galacturan 1,4-alpha-galacturonidase: 110656843, 110673928, 110633113, 110637564, 110670647, 110637590, 110670640, 110670659, 110670670, 110670680, 110670688, 110644198, 110637567, 110640291, 110640299, 110631649, 110631679.

Reaction sequence 2:
1) myo-Inositol => D-Glucuronate. myo-Inositol + Oxygen <=> D-Glucuronate + H2O (R01184, EC 1.13.99.1). Catalysed by inositol oxygenase: 110649813, 110657734, 110659960.
2) D-Glucuronate <=> D-Glucuronate 1-phosphate. ATP + D-Glucuronate <=> ADP + D-Glucuronate 1-phosphate (R01476, EC 2.7.1.43). Catalysed by glucuronokinase: 110648530.
3) D-Glucuronate 1-phosphate <=> UDP-glucuronate. UTP + D-Glucuronate 1-phosphate <=> Diphosphate + UDP-glucuronate (R01381, EC 2.7.7.64). Catalysed by UDP-sugar pyrophosphorylase: 110647558, 110632622.

Further reactions:
  UDP-glucose <=> UDP-glucuronate. UDP-glucose + H2O + 2 NAD+ <=> UDP-glucuronate + 2 NADH + 2 H+ (R00286, EC 1.1.1.22). Catalysed by UDPglucose 6-dehydrogenase: 110663391, 110657719, 110656940, 110659354, 110635347, 110636249.
  D-Glucuronate <=> L-Gulonate. L-Gulonate + NADP+ <=> D-Glucuronate + NADPH + H+ (R01481, EC 1.1.1.2). Catalysed by alcohol dehydrogenase (NADP+): 110659157, 110662448, 110662449, 110662450, 110658264, 110658289, 110656657, 110656658, 110656660, 110664464, 110662415.
  Xylitol <=> D-Xylulose. Xylitol + NAD+ <=> D-Xylulose + NADH + H+ (R01896, EC 1.1.1.14). Catalysed by L-iditol 2-dehydrogenase: 110632982, 110632992.
  D-Xylulose <=> D-Xylulose 5-phosphate. ATP + D-Xylulose <=> ADP + D-Xylulose 5-phosphate (R01639, EC 2.7.1.17). Catalysed by xylulokinase: 110635071.
  D-Glucose 1-phosphate => UDP-glucose. UTP + D-Glucose 1-phosphate <=> Diphosphate + UDP-glucose (R00289, EC 2.7.7.64, 2.7.7.9). Catalysed by UTP--glucose-1-phosphate uridylyltransferase: 110658155, 110637178, 110637615; UDP-sugar pyrophosphorylase: 110647558, 110632622.
  D-Xylose <=> D-Xylulose (R01432, EC 5.3.1.5). Catalysed by xylose isomerase: 110639264, 110660670.
  Pectate => D-Galacturonate. Pectate + H2O <=> D-Galacturonate + Pectate (R01982, EC 3.2.1.15, 3.2.1.67). Catalysed by polygalacturonase: 110669290, 110651480, 110648503, 110648504, 110648505, 110651689, 110670257, 110667899, 110651338, 110644329, 110660833, 110660834, 110671103, 110671105, 110671107, 110671122, 110654046, 110659564, 110652512, 110656724, 110656842, 110639031, 110665850; galacturan 1,4-alpha-galacturonidase: 110656843, 110673928, 110633113, 110637564, 110670647, 110637590, 110670640, 110670659, 110670670, 110670680, 110670688, 110644198, 110637567, 110640291, 110640299, 110631649, 110631679.
  Pectate => 4-(4-Deoxy-alpha-D-gluc-4-enuronosyl)-D-galacturonate. Pectate <=> 4-(4-Deoxy-alpha-D-gluc-4-enuronosyl)-D-galacturonate + Pectate (R02361, EC 4.2.2.2). Catalysed by pectate lyase: 110667421, 110670579, 110655462, 110646249, 110653872, 110657006, 110667497, 110649091, 110656595, 110658450, 110669138, 110670487, 110672983, 110657067, 110646706, 110651339, 110653557, 110672529, 110640925, 110632204, 110638441, 110636735, 110636867.
  D-Ribulose 5-phosphate <=> D-Xylulose 5-phosphate (R01529, EC 5.1.3.1). Catalysed by ribulose-phosphate 3-epimerase: 110656990, 110658509, 110636574, 110636835.
  D-Ribulose <=> D-Ribulose 5-phosphate. ATP + D-Ribulose <=> ADP + D-Ribulose 5-phosphate (R01526, EC 2.7.1.47). Catalysed by D-ribulokinase: 110642073; D-ribulokinase: 110636800, 110652602.

Name of this pathway: Pentose and glucuronate interconversions - Hevea brasiliensis (rubber tree)
KEGG pathway hbr00040
Class: Metabolism > Carbohydrate metabolism

Modules complete in this genome:
  Pectin degradation (M00081)
  UDP-GlcA biosynthesis, myo-inositol => GlcA => UDP-GlcA (M00994)
